FMN biosynthesis in Rubellimicrobium mesophilum DSM 19309

Class: Cofactor biosynthesis. Proteins placed by automatic annotation (unreviewed entries).

Sub-pathway: FMN from riboflavin (ATP route)
Step 1 of 1: riboflavin kinase (EC 2.7.1.26); FAD synthase (EC 2.7.7.2). Genes: Rumeso_00740 (A0A017HV22)
  riboflavin + ATP = FMN + ADP + H(+) [RHEA:14357]
  FMN + ATP + H(+) = FAD + diphosphate [RHEA:17237]
